A KEGG organism pathway
Organism: Ruminococcus sp. SR1/5 (Prokaryotes > Bacteria > Clostridia > Ruminococcus)
Projected from a reference pathway through KEGG orthologs, so not all of it need apply to this organism.

[Reaction sequence 1 (genes listed for only part of it)]
1. D-Glucose 1-phosphate => UDP-glucose. Reaction R00289. No gene is listed for this step.
2. UDP-glucose => Amylose. Reaction R00292. No gene is listed for this step.
3. From the substrate of step 1: D-Glucose 1-phosphate => ADP-glucose. ATP + D-Glucose 1-phosphate <=> Diphosphate + ADP-glucose (R00948, EC 2.7.7.27). Catalysed by glucose-1-phosphate adenylyltransferase: CK1_17000, CK1_17010, CK1_17780, CK1_17790.
4. ADP-glucose => Amylose. ADP-glucose + Amylose <=> ADP + Amylose (R02421, EC 2.4.1.21). Catalysed by starch synthase: CK1_02060.
5. Amylose <=> Starch (R02110, EC 2.4.1.18). Catalysed by 1,4-alpha-glucan branching enzyme: CK1_35850.

[Reaction sequence 2]
1. Starch => D-Glucose 1-phosphate. Starch + Orthophosphate <=> Amylose + D-Glucose 1-phosphate (R02111, EC 2.4.1.1). Catalysed by glycogen phosphorylase: CK1_26240, CK1_37530; 4-alpha-glucanotransferase: CK1_00370, CK1_29460.
2. D-Glucose 1-phosphate <=> D-Glucose 6-phosphate (R08639, EC 5.4.2.2). Catalysed by phosphoglucomutase: CK1_06220, CK1_35510.

[Further reactions]
* Starch => Maltodextrin. Starch + n H2O <=> (n+1) Maltodextrin (R11261, EC 3.2.1.68). Catalysed by isoamylase: CK1_01460.
* D-Glucose => D-Glucose 6-phosphate. ATP + D-Glucose <=> ADP + D-Glucose 6-phosphate (R00299, EC 2.7.1.2). Catalysed by glucokinase: CK1_20330.
* D-Glucose 6-phosphate <=> D-Fructose 6-phosphate (R00771, EC 5.3.1.9). Catalysed by glucose-6-phosphate isomerase: CK1_11290.
* Cellobiose => D-Glucose. Cellobiose + H2O <=> 2 D-Glucose (R00306, EC 3.2.1.21). Catalysed by beta-glucosidase: CK1_23290, CK1_30920, CK1_37580.
* 6-Phospho-beta-D-glucosyl-(1,4)-D-glucose => D-Glucose 6-phosphate + D-Glucose. 6-Phospho-beta-D-glucosyl-(1,4)-D-glucose + H2O <=> D-Glucose + D-Glucose 6-phosphate (R00839, EC 3.2.1.86). Catalysed by 6-phospho-beta-glucosidase: CK1_25510.
* Cellodextrin => Cellobiose + D-Glucose. Cellodextrin + (n-2) H2O <=> (n-2) D-Glucose + Cellobiose (R02887, EC 3.2.1.21). Catalysed by beta-glucosidase: CK1_23290, CK1_30920, CK1_37580.
* Starch <=> Dextrin + Maltose (R02112, EC 3.2.1.133). Catalysed by cyclomaltodextrinase / maltogenic alpha-amylase / neopullulanase: CK1_10800.
* Maltose => D-Glucose. Maltose + H2O <=> 2 D-Glucose (R00028, EC 3.2.1.20). Catalysed by alpha-glucosidase: CK1_11550, CK1_35610.
* Maltose => D-Glucose + Amylose. Amylose + n D-Glucose <=> n Maltose (R05196, EC 2.4.1.25). Catalysed by 4-alpha-glucanotransferase: CK1_00370, CK1_29460.
* Dextrin => D-Glucose. Dextrin + H2O <=> D-Glucose + Dextrin (R01791, EC 3.2.1.10). Catalysed by oligo-1,6-glucosidase: CK1_05400, CK1_13630.
* Cyclomaltodextrin => Maltodextrin. Cyclomaltodextrin + H2O <=> Maltodextrin (R03122, EC 3.2.1.54). Catalysed by cyclomaltodextrinase / maltogenic alpha-amylase / neopullulanase: CK1_10800.
* Maltodextrin => Maltose. Maltodextrin + H2O <=> Maltose (R11262, EC 3.2.1.133). Catalysed by cyclomaltodextrinase / maltogenic alpha-amylase / neopullulanase: CK1_10800.
* Sucrose => D-Glucose + D-Fructose. Sucrose + H2O <=> D-Fructose + D-Glucose (R00801, EC 3.2.1.10, 3.2.1.20, 3.2.1.26). Catalysed by oligo-1,6-glucosidase: CK1_05400, CK1_13630; alpha-glucosidase: CK1_11550, CK1_35610; beta-fructofuranosidase: CK1_29330, CK1_30560, CK1_34780.
* D-Fructose => D-Fructose 6-phosphate. ATP + D-Fructose <=> ADP + D-Fructose 6-phosphate (R00760, EC 2.7.1.4). Catalysed by fructokinase: CK1_23460, CK1_35870.
* Sucrose => Sucrose 6-phosphate. Sucrose + Protein N(pi)-phospho-L-histidine <=> Sucrose 6-phosphate + Protein histidine (R00811, EC 2.7.1.211). Catalysed by sucrose PTS system EIIBCA or EIIBC component: CK1_30570.
* Sucrose 6-phosphate => D-Fructose + D-Glucose 6-phosphate. Sucrose 6-phosphate + H2O <=> D-Fructose + D-Glucose 6-phosphate (R03921, EC 3.2.1.26). Catalysed by beta-fructofuranosidase: CK1_29330, CK1_30560, CK1_34780.
* Sucrose => D-Fructose + Amylose. Sucrose + Amylose <=> D-Fructose + Amylose (R01823, EC 2.4.1.4). Catalysed by amylosucrase: CK1_29400.
* Isomaltose => D-Glucose. Isomaltose + H2O <=> alpha-D-Glucose + D-Glucose (R01718, EC 3.2.1.10). Catalysed by oligo-1,6-glucosidase: CK1_05400, CK1_13630.
* beta-D-Glucoside => D-Glucose. beta-D-Glucoside + H2O <=> D-Glucose + ROH (R03527, EC 3.2.1.21). Catalysed by beta-glucosidase: CK1_23290, CK1_30920, CK1_37580.

[Compounds on the reference map, across all species]
UDP-glucose; D-Glucose; D-Fructose 6-phosphate; Sucrose; D-Glucose 6-phosphate; D-Fructose; D-Glucose 1-phosphate; Cellobiose; Maltose; Isomaltose; Starch; Dextran; GDP-glucose; ADP-glucose; CDP-glucose; beta-D-Glucose 1-phosphate; alpha,alpha'-Trehalose 6-phosphate; Amylose; Dextrin; Cellulose; beta-D-Glucoside; 1,3-beta-D-Glucan; Cyclomaltodextrin; alpha,alpha-Trehalose; alpha-D-Glucose 1,6-bisphosphate; Levanbiose; Cellodextrin; Maltodextrin; Sucrose 6'-phosphate; Maltose 6'-phosphate; (2,1-beta-D-Fructosyl)n; 6-Phospho-beta-D-glucosyl-(1,4)-D-glucose; 3-Ketosucrose; Levan; 1-alpha-D-[(1->4)-alpha-D-Glucosyl](n-1)-alpha-D-glucopyranoside; Sucrose 6-phosphate; alpha-Maltose 1-phosphate

This pathway is Starch and sucrose metabolism - Ruminococcus sp. SR1/5.
KEGG pathway rum00500
Class: Metabolism > Carbohydrate metabolism

[Modules complete in this genome]
* Glycogen biosynthesis, glucose-1P => glycogen/starch (M00854)

[Related pathways]
* Glycolysis / Gluconeogenesis; Amino sugar and nucleotide sugar metabolism
